Siroheme biosynthesis in Flavobacterium supellecticarium

Class: Porphyrin-containing compound metabolism. Proteins placed by automatic annotation (unreviewed entries).

Sub-pathway: sirohydrochlorin from precorrin-2
Step 1 of 1: precorrin-2 dehydrogenase (EC 1.3.1.76). Genes: E6C50_03430 (A0A4S4A465)
  precorrin-2 + NAD(+) = sirohydrochlorin + NADH + 2 H(+) [RHEA:15613]
